A KEGG organism pathway
Organism: Streptomyces davaonensis (Prokaryotes > Bacteria > Actinomycetota > Streptomyces)
Derived from the reference map by orthology, which does not show that the pathway is active here.

Reaction sequence 1:
(1) Acetyl-CoA + Oxaloacetate <=> Citrate. Citrate + CoA <=> Acetyl-CoA + H2O + Oxaloacetate (R00351, EC 2.3.3.1). Catalysed by citrate synthase: BN159_2616, BN159_2617, gltA2 (BN159_5555), citA (BN159_4954).
(2) Citrate <=> cis-Aconitate. Citrate <=> cis-Aconitate + H2O (R01325, EC 4.2.1.3). Catalysed by aconitate hydratase: acnA (BN159_2431).
(3) cis-Aconitate <=> Isocitrate. Isocitrate <=> cis-Aconitate + H2O (R01900, EC 4.2.1.3). Catalysed by aconitate hydratase: acnA.
(4) Isocitrate => Glyoxylate. Isocitrate <=> Succinate + Glyoxylate (R00479, EC 4.1.3.1). Catalysed by isocitrate/methylisocitrate lyase: icl (BN159_0717).
(5) Acetyl-CoA + Glyoxylate <=> (S)-Malate. (S)-Malate + CoA <=> Acetyl-CoA + H2O + Glyoxylate (R00472, EC 2.3.3.9). Catalysed by malate synthase: aceB1 (BN159_0718), aceB3 (BN159_2072).
(6) (S)-Malate <=> Oxaloacetate. (S)-Malate + NAD+ <=> Oxaloacetate + NADH + H+ (R00342, EC 1.1.1.37). Catalysed by malate dehydrogenase: mdh (BN159_3592).

Reaction sequence 2:
(1) Propanoyl-CoA => (S)-Methylmalonyl-CoA. ATP + Propanoyl-CoA + HCO3- <=> ADP + Orthophosphate + (S)-Methylmalonyl-CoA (R01859, EC 6.4.1.3). Catalysed by propionyl-CoA carboxylase beta subunit: pccB1 (BN159_2136), pccB7 (BN159_3471); acetyl-CoA/propionyl-CoA/long-chain acyl-CoA carboxylase, biotin carboxylase, biotin carboxyl carrier protein: bccA (BN159_3476); acyl-CoA carboxylase epsilon subunit: BN159_3472.
(2) (S)-Methylmalonyl-CoA => (R)-Methylmalonyl-CoA. (R)-Methylmalonyl-CoA <=> (S)-Methylmalonyl-CoA (R02765, EC 5.1.99.1). Catalysed by methylmalonyl-CoA/ethylmalonyl-CoA epimerase: BN159_3017.
(3) (R)-Methylmalonyl-CoA <=> Succinyl-CoA (R00833, EC 5.4.99.2). Catalysed by methylmalonyl-CoA mutase, N-terminal domain: bhbA (BN159_3530).

Further reactions:
- Acetyl-CoA => Acetoacetyl-CoA. 2 Acetyl-CoA <=> CoA + Acetoacetyl-CoA (R00238, EC 2.3.1.16, 2.3.1.9). Catalysed by acetyl-CoA C-acetyltransferase: fadA1 (BN159_1690), thlA1 (BN159_1372), BN159_3016, thlA3 (BN159_5199), pcaF3 (BN159_6433), BN159_8183, phaA (BN159_6032).
- (2S)-Ethylmalonyl-CoA <=> (2R)-Ethylmalonyl-CoA (R09979, EC 5.1.99.1). Catalysed by methylmalonyl-CoA/ethylmalonyl-CoA epimerase: BN159_3017.
- (2R)-Ethylmalonyl-CoA <=> (2S)-Methylsuccinyl-CoA (R09292, EC 5.4.99.63). Catalysed by ethylmalonyl-CoA mutase: meaA (BN159_1953).
- 2-Phosphoglycolate => Glycolate. 2-Phosphoglycolate + H2O <=> Glycolate + Orthophosphate (R01334, EC 3.1.3.18). Catalysed by phosphoglycolate phosphatase: BN159_4906, BN159_7790.
- Glycolate + Oxygen <=> Glyoxylate + Hydrogen peroxide (R00475, EC 1.1.3.15). Catalysed by glycolate dehydrogenase FAD-linked subunit: BN159_5364.
- Hydrogen peroxide => Oxygen. 2 Hydrogen peroxide <=> Oxygen + 2 H2O (R00009, EC 1.11.1.6). Catalysed by catalase: katA (BN159_2105), bca (BN159_3176).
- Glycine => L-Serine. 5,10-Methylenetetrahydrofolate + Glycine + H2O <=> Tetrahydrofolate + L-Serine (R00945, EC 2.1.2.1). Catalysed by glycine hydroxymethyltransferase: glyA5 (BN159_3574), glyA1 (BN159_2936), glyA3 (BN159_3047), BN159_4095.
- Glycine => Ammonia. Glycine + Tetrahydrofolate + NAD+ <=> 5,10-Methylenetetrahydrofolate + Ammonia + CO2 + NADH + H+ (R01221, EC 1.4.1.27). Catalysed by glycine cleavage system P protein (glycine dehydrogenase): gcvP (BN159_7216); dihydrolipoyl dehydrogenase: lpd (BN159_1004), BN159_6251; glycine cleavage system T protein (aminomethyltransferase): gcvT (BN159_2934); glycine cleavage system H protein: gcvH (BN159_2935).
- Glyoxylate => 2-Hydroxy-3-oxopropanoate. 2 Glyoxylate <=> 2-Hydroxy-3-oxopropanoate + CO2 (R00013, EC 4.1.1.47). Catalysed by tartronate-semialdehyde synthase: gcl (BN159_2107).
- Formate <=> CO2. Formate + NAD+ <=> H+ + CO2 + NADH (R00519, EC 1.17.1.9). Catalysed by formate dehydrogenase subunit gamma: BN159_0219, BN159_6891.
- Formyl-CoA => Oxalyl-CoA + Formate. Formyl-CoA + Oxalate <=> Formate + Oxalyl-CoA (R07290, EC 2.8.3.16). Catalysed by formyl-CoA transferase: frc (BN159_1847).
- 2-Oxoglutarate + Glyoxylate => 2-Hydroxy-3-oxoadipate. 2-Hydroxy-3-oxoadipate + CO2 <=> 2-Oxoglutarate + Glyoxylate (R00474, EC 2.2.1.5). Catalysed by multifunctional 2-oxoglutarate metabolism enzyme: kgd (BN159_3096).
- Glycolate => Glyoxylate. Glycolate + Acceptor <=> Glyoxylate + Reduced acceptor (R00476, EC 1.1.99.14). Catalysed by glycolate dehydrogenase FAD-linked subunit: BN159_5364.
- L-Glutamate => L-Glutamine. ATP + L-Glutamate + Ammonia <=> ADP + Orthophosphate + L-Glutamine (R00253, EC 6.3.1.2). Catalysed by glutamine synthetase: BN159_1564, glnA1 (BN159_6185), glnII (BN159_6216), glnA3 (BN159_6229), BN159_6970.
- Hydroxypyruvate <=> 2-Hydroxy-3-oxopropanoate (R01394, EC 5.3.1.22). Catalysed by hydroxypyruvate isomerase: BN159_2103.
- D-Glycerate <=> 2-Hydroxy-3-oxopropanoate. D-Glycerate + NAD+ <=> 2-Hydroxy-3-oxopropanoate + NADH + H+ (R01745, EC 1.1.1.60). Catalysed by 2-hydroxy-3-oxopropionate reductase: garR (BN159_2104).
- D-Glycerate <=> 2-Hydroxy-3-oxopropanoate. D-Glycerate + NADP+ <=> 2-Hydroxy-3-oxopropanoate + NADPH + H+ (R01747, EC 1.1.1.60). Catalysed by 2-hydroxy-3-oxopropionate reductase: garR.
- D-Glycerate => 2-Phospho-D-glycerate. D-Glycerate + ATP <=> 2-Phospho-D-glycerate + ADP (R08572, EC 2.7.1.165). Catalysed by glycerate 2-kinase: glxK (BN159_1961).
- Acetate => Acetyl-CoA. ATP + Acetate + CoA <=> AMP + Diphosphate + Acetyl-CoA (R00235, EC 6.2.1.1). Catalysed by acetyl-CoA synthetase: BN159_2117, acs (BN159_1371), acsA (BN159_4133).
- 4-Hydroxy-2-oxoglutarate <=> Pyruvate + Glyoxylate (R00470, EC 4.1.3.42). Catalysed by 2-dehydro-3-deoxyphosphogluconate aldolase / (4S)-4-hydroxy-2-oxoglutarate aldolase: eda (BN159_6100).
- N-Formylderivatives => Formate. 10-Formyltetrahydrofolate + H2O <=> Formate + Tetrahydrofolate (R00944, EC 3.5.1.10). Catalysed by formyltetrahydrofolate deformylase: purU1 (BN159_4968), purU3 (BN159_7400).

Compounds on the reference map, across all species:
Oxygen; CO2; Ammonia; Pyruvate; Acetyl-CoA; L-Glutamate; 2-Oxoglutarate; Hydrogen peroxide; Acetate; Oxaloacetate; Glycine; Succinate; Glyoxylate; Formate; L-Glutamine; L-Serine; Succinyl-CoA; Propanoyl-CoA; Glycerone phosphate; Butanoyl-CoA; (S)-Malate; Citrate; Glycolate; Hydroxypyruvate; 3-Phospho-D-glycerate; Oxalate; D-Glycerate; Glycolaldehyde; Isocitrate; Oxalyl-CoA; Acetoacetyl-CoA; cis-Aconitate; meso-Tartaric acid; 2-Phospho-D-glycerate; (S)-Methylmalonyl-CoA; Formyl-CoA; Crotonoyl-CoA; Pentanoyl-CoA; (R,R)-Tartaric acid; Dihydroxyfumarate; 2-Phosphoglycolate; 4-Hydroxy-2-oxoglutarate; 2-Hydroxy-3-oxopropanoate; D-Ribulose 1,5-bisphosphate; (R)-Methylmalonyl-CoA; Ethylene glycol; Mesaconate; 3-Ethylmalate; 3-Oxalomalate; 3-Propylmalate; Formyl phosphate; 2-Hydroxy-3-oxoadipate; 2-Hydroxy-3-oxosuccinate; trans-2,3-Epoxysuccinate; (R)-3-Hydroxybutanoyl-CoA; L-threo-3-Methylaspartate; L-Malyl-CoA; L-erythro-3-Methylmalyl-CoA; 2-Methylfumaryl-CoA; N-Formylderivatives; (2S)-Ethylmalonyl-CoA; (2S)-Methylsuccinyl-CoA; (2R)-Ethylmalonyl-CoA; D-Ribulose 1-phosphate

Name of this pathway: Glyoxylate and dicarboxylate metabolism - Streptomyces davaonensis
KEGG pathway sdv00630
Class: Metabolism > Carbohydrate metabolism

Modules complete in this genome:
- Glyoxylate cycle (M00012)
- Glycine cleavage system (M00621)

Related pathways:
- Glycolysis / Gluconeogenesis; Citrate cycle (TCA cycle); Pentose phosphate pathway; Ascorbate and aldarate metabolism; Fatty acid degradation; Purine metabolism; Alanine, aspartate and glutamate metabolism; Glycine, serine and threonine metabolism; Pyruvate metabolism; Carbon fixation by Calvin cycle; Vitamin B6 metabolism; Nitrogen metabolism
